Organism: Salvia bowleyana
Source: MapMan bin assignment (PLAZA 5.0)

Genes assigned to this bin (1):
- SalBow2G1456

MapMan bin: Photosynthesis > photophosphorylation > photosystem II > assembly > assembly factor (HCF136)
Identifier: 1.1.1.3.5
Parent bin: Photosynthesis > photophosphorylation > photosystem II > assembly
